Organism: Cytobacillus praedii. Proteins placed by automatic annotation (unreviewed entries).

Other members. Genes: shc (E0Y62_14300, A0A4R1B147)

Pathway: hopanoid biosynthesis (secondary metabolite biosynthesis) in Cytobacillus praedii.
